EMBL GEMs Brenneria goodwinii OBR1: Fatty acid activation
Organism: Brenneria goodwinii OBR1
3 reactions and 2 genes.
The model file names no subsystems; reactions are grouped by the subsystem or pathway that their identifiers have in BiGG, VMH, KEGG or MetaCyc, so a group may be only a fragment of its pathway.

- ATP + CoA + Hexadecanoate (n-C16:0) => AMP + Palmitoyl-CoA (n-C16:0CoA) + Diphosphate in the cytosol. Fatty acid  CoA ligase  hexadecanoate (EC 6.2.1.3), encoded by WP_048638408.1 or ACN28R_RS06000 [WP_048638605_1].
- ATP + CoA + Hexadecenoate (n-C16:1) => AMP + Hexadecenoyl-CoA (n-C16:1CoA) + Diphosphate in the cytosol. Fatty acid  CoA ligase  hexadecenoate, encoded by WP_048638408.1 or ACN28R_RS06000 [WP_048638605_1].
- ATP + CoA + Octadecenoate (n-C18:1) => AMP + Octadecenoyl-CoA (n-C18:1CoA) + Diphosphate in the cytosol. Fatty acid  CoA ligase  octadecenoate, encoded by WP_048638408.1 or ACN28R_RS06000 [WP_048638605_1].